L-valine biosynthesis in Rivibacter subsaxonicus

Class: Amino-acid biosynthesis. Proteins placed by automatic annotation (unreviewed entries).

Sub-pathway: L-valine from pyruvate
Step 1 of 4: acetolactate synthase (EC 2.2.1.6). Genes: EV670_1117 (A0A4Q7W1D8), EV670_1116 (A0A4Q7W1Y2)
  2 pyruvate + H(+) = (2S)-2-acetolactate + CO2 [RHEA:25249]
Step 2 of 4: ketol-acid reductoisomerase (NADP(+)) (EC 1.1.1.86); ketol-acid reductoisomerase [NAD(P)(+)] (EC 1.1.1.383). Genes: ilvC (EV670_1118, A0A4Q7W2B7)
  (2R)-2,3-dihydroxy-3-methylbutanoate + NADP(+) = (2S)-2-acetolactate + NADPH + H(+) [RHEA:22068]
  (2R,3R)-2,3-dihydroxy-3-methylpentanoate + NADP(+) = (S)-2-ethyl-2-hydroxy-3-oxobutanoate + NADPH + H(+) [RHEA:13493]
Step 3 of 4: dihydroxy-acid dehydratase (EC 4.2.1.9). Genes: ilvD (EV670_3206, A0A4Q7VAN1)
  (2R)-2,3-dihydroxy-3-methylbutanoate = 3-methyl-2-oxobutanoate + H2O [RHEA:24809]
  (2R,3R)-2,3-dihydroxy-3-methylpentanoate = (S)-3-methyl-2-oxopentanoate + H2O [RHEA:27694]
Step 4 of 4: branched-chain-amino-acid transaminase (EC 2.6.1.42). Genes: ilvE (EV670_1866, A0A4Q7VWT7)
  L-isoleucine + 2-oxoglutarate = (S)-3-methyl-2-oxopentanoate + L-glutamate [RHEA:24801]
  L-valine + 2-oxoglutarate = 3-methyl-2-oxobutanoate + L-glutamate [RHEA:24813]
  L-leucine + 2-oxoglutarate = 4-methyl-2-oxopentanoate + L-glutamate [RHEA:18321]
